Organism: Lentilactobacillus kisonensis DSM 19906 = JCM 15041. Proteins placed by automatic annotation (unreviewed entries).

Sub-pathway: UDP-N-acetyl-alpha-D-glucosamine from N-acetyl-alpha-D-glucosamine 1-phosphate
Step 1 of 1: UDP-N-acetylglucosamine diphosphorylase (EC 2.7.7.23); glucosamine-1-phosphate N-acetyltransferase (EC 2.3.1.157). Genes: glmU (FC98_GL001267, A0A0R1NKG9)
  N-acetyl-alpha-D-glucosamine 1-phosphate + UTP + H(+) = UDP-N-acetyl-alpha-D-glucosamine + diphosphate [RHEA:13509]
  alpha-D-glucosamine 1-phosphate + acetyl-CoA = N-acetyl-alpha-D-glucosamine 1-phosphate + CoA + H(+) [RHEA:13725]

Pathway: UDP-N-acetyl-alpha-D-glucosamine biosynthesis (nucleotide-sugar biosynthesis) in Lentilactobacillus kisonensis DSM 19906 = JCM 15041.
